XMP biosynthesis via de novo pathway in Fervidobacterium nodosum Rt17-B1

Class: Purine metabolism. Proteins placed by automatic annotation (unreviewed entries).

Sub-pathway: XMP from IMP
Step 1 of 1: IMP dehydrogenase (EC 1.1.1.205). Genes: guaB (Fnod_0116, A7HJA0)
  IMP + NAD(+) + H2O = XMP + NADH + H(+) [RHEA:11708]
